Lipopolysaccharide biosynthesis - Pseudomonas trivialis
KEGG pathway ptv00540
Organism: Pseudomonas trivialis (Prokaryotes > Bacteria > other Gammaproteobacteria > Pseudomonas)
Genes are placed on KEGG's reference pathway by orthology. The organism may not use every step.
Class: Metabolism > Glycan biosynthesis and metabolism

KDO2-lipid A biosynthesis, Raetz pathway, LpxL-LpxM type (module M00060, partly present):
1. UDP-N-acetyl-alpha-D-glucosamine => UDP-3-O-(3-hydroxytetradecanoyl)-N-acetylglucosamine. (3R)-3-Hydroxytetradecanoyl-[acyl-carrier protein] + UDP-N-acetyl-alpha-D-glucosamine <=> Acyl-carrier protein + UDP-3-O-(3-hydroxytetradecanoyl)-N-acetylglucosamine (R04567, EC 2.3.1.129). Catalysed by UDP-N-acetylglucosamine acyltransferase: AA957_07695.
2. UDP-3-O-(3-hydroxytetradecanoyl)-N-acetylglucosamine => UDP-3-O-(3-hydroxytetradecanoyl)-D-glucosamine. UDP-3-O-(3-hydroxytetradecanoyl)-N-acetylglucosamine + H2O <=> UDP-3-O-(3-hydroxytetradecanoyl)-D-glucosamine + Acetate (R04587, EC 3.5.1.108). Catalysed by UDP-3-O-[3-hydroxymyristoyl] N-acetylglucosamine deacetylase: AA957_09235.
3. UDP-3-O-(3-hydroxytetradecanoyl)-D-glucosamine => UDP-2,3-bis(3-hydroxytetradecanoyl)glucosamine. UDP-3-O-(3-hydroxytetradecanoyl)-D-glucosamine + (3R)-3-Hydroxytetradecanoyl-[acyl-carrier protein] <=> UDP-2,3-bis(3-hydroxytetradecanoyl)glucosamine + Acyl-carrier protein (R04550, EC 2.3.1.191). Catalysed by UDP-3-O-[3-hydroxymyristoyl] glucosamine N-acyltransferase: AA957_07705.
4. UDP-2,3-bis(3-hydroxytetradecanoyl)glucosamine => Lipid X. UDP-2,3-bis(3-hydroxytetradecanoyl)glucosamine + H2O <=> UMP + Lipid X (R04549, EC 3.6.1.54). Catalysed by UDP-2,3-diacylglucosamine hydrolase: AA957_25435.
5. UDP-2,3-bis(3-hydroxytetradecanoyl)glucosamine + Lipid X => Lipid A disaccharide. UDP-2,3-bis(3-hydroxytetradecanoyl)glucosamine + Lipid X <=> UDP + Lipid A disaccharide (R04606, EC 2.4.1.182). Catalysed by lipid-A-disaccharide synthase: AA957_07690.
6. Lipid A disaccharide => 2,3,2'3'-Tetrakis(3-hydroxytetradecanoyl)-D-glucosaminyl-1,6-beta-D-glucosamine 1,4'-bisphosphate. ATP + Lipid A disaccharide <=> ADP + 2,3,2'3'-Tetrakis(3-hydroxytetradecanoyl)-D-glucosaminyl-1,6-beta-D-glucosamine 1,4'-bisphosphate (R04657, EC 2.7.1.130). Catalysed by tetraacyldisaccharide 4'-kinase: AA957_25990.
7. 2,3,2'3'-Tetrakis(3-hydroxytetradecanoyl)-D-glucosaminyl-1,6-beta-D-glucosamine 1,4'-bisphosphate => 3-Deoxy-D-manno-octulosonyl-lipid IV(A). 2,3,2'3'-Tetrakis(3-hydroxytetradecanoyl)-D-glucosaminyl-1,6-beta-D-glucosamine 1,4'-bisphosphate + CMP-3-deoxy-D-manno-octulosonate <=> 3-Deoxy-D-manno-octulosonyl-lipid IV(A) + CMP (R04658, EC 2.4.99.12). Catalysed by 3-deoxy-D-manno-octulosonic-acid transferase: AA957_11620.
8. 3-Deoxy-D-manno-octulosonyl-lipid IV(A) => KDO2-lipid IVA. 3-Deoxy-D-manno-octulosonyl-lipid IV(A) + CMP-3-deoxy-D-manno-octulosonate <=> KDO2-lipid IVA + CMP (R05074, EC 2.4.99.13). Catalysed by 3-deoxy-D-manno-octulosonic-acid transferase: AA957_11620.
9. KDO2-lipid IVA => Lauroyl-KDO2-lipid IV(A). Dodecanoyl-[acyl-carrier protein] + KDO2-lipid IVA <=> Lauroyl-KDO2-lipid IV(A) + Acyl-carrier protein (R05146, EC 2.3.1.241). Catalysed by Kdo2-lipid IVA lauroyltransferase/acyltransferase: AA957_14370, AA957_22980.
10. Lauroyl-KDO2-lipid IV(A) => KDO2-lipid A. Reaction R05075. No gene is listed for this step.

Further reactions:
- Undecaprenyl phosphate alpha-L-Ara4N + 2,3,2'3'-Tetrakis(3-hydroxytetradecanoyl)-D-glucosaminyl-1,6-beta-D-glucosamine 1,4'-bisphosphate => Lipid IIA. Undecaprenyl phosphate alpha-L-Ara4N + 2,3,2'3'-Tetrakis(3-hydroxytetradecanoyl)-D-glucosaminyl-1,6-beta-D-glucosamine 1,4'-bisphosphate <=> Lipid IIA + di-trans,poly-cis-Undecaprenyl phosphate (R09773, EC 2.4.2.43). Catalysed by 4-amino-4-deoxy-L-arabinose transferase: AA957_29320, AA957_24955.
- Lipid IVB => Deacyl-lipid IVB. Lipid IVB + H2O <=> Deacyl-lipid IVB + (R)-3-Hydroxymyristic acid (R12198, EC 3.1.1.-). Catalysed by lipid A 3-O-deacylase: AA957_10315.
- Undecaprenyl phosphate alpha-L-Ara4N + Lipid IVB => Lipid IIB. Undecaprenyl phosphate alpha-L-Ara4N + Lipid IVB <=> Lipid IIB + di-trans,poly-cis-Undecaprenyl phosphate (R12207, EC 2.4.2.43). Catalysed by 4-amino-4-deoxy-L-arabinose transferase: AA957_29320, AA957_24955.
- 2,3,2'3'-Tetrakis(3-hydroxytetradecanoyl)-D-glucosaminyl-1,6-beta-D-glucosamine 1,4'-bisphosphate => Deacyl-lipid IVA. 2,3,2'3'-Tetrakis(3-hydroxytetradecanoyl)-D-glucosaminyl-1,6-beta-D-glucosamine 1,4'-bisphosphate + H2O <=> Deacyl-lipid IVA + (R)-3-Hydroxymyristic acid (R12199, EC 3.1.1.-). Catalysed by lipid A 3-O-deacylase: AA957_10315.
- Undecaprenyl phosphate alpha-L-Ara4N + KDO2-lipid A => alpha-Kdo-(2->4)-alpha-Kdo-(2->6)-[4-P-L-Ara4N]-lipid A. KDO2-lipid A + Undecaprenyl phosphate alpha-L-Ara4N <=> alpha-Kdo-(2->4)-alpha-Kdo-(2->6)-[4-P-L-Ara4N]-lipid A + di-trans,poly-cis-Undecaprenyl phosphate (R09781, EC 2.4.2.43). Catalysed by 4-amino-4-deoxy-L-arabinose transferase: AA957_29320, AA957_24955.
- KDO2-lipid A => (S)-2-Hydroxymyristate-modified lipid A. KDO2-lipid A + 2-Oxoglutarate + Oxygen <=> (S)-2-Hydroxymyristate-modified lipid A + Succinate + CO2 (R12210, EC 1.14.11.-). Catalysed by beta-hydroxylase: AA957_01015, AA957_06410.
- D-Arabinose 5-phosphate => 3-Deoxy-D-manno-octulosonate 8-phosphate. 3-Deoxy-D-manno-octulosonate 8-phosphate + Orthophosphate <=> Phosphoenolpyruvate + D-Arabinose 5-phosphate + H2O (R03254, EC 2.5.1.55). Catalysed by 2-dehydro-3-deoxyphosphooctonate aldolase (KDO 8-P synthase): AA957_07660.
- 3-Deoxy-D-manno-octulosonate 8-phosphate => 3-Deoxy-D-manno-octulosonate. 3-Deoxy-D-manno-octulosonate 8-phosphate + H2O <=> 3-Deoxy-D-manno-octulosonate + Orthophosphate (R03350, EC 3.1.3.45). Catalysed by 3-deoxy-D-manno-octulosonate 8-phosphate phosphatase (KDO 8-P phosphatase): AA957_09550.
- 3-Deoxy-D-manno-octulosonate => CMP-3-deoxy-D-manno-octulosonate. CTP + 3-Deoxy-D-manno-octulosonate <=> Diphosphate + CMP-3-deoxy-D-manno-octulosonate (R03351, EC 2.7.7.38). Catalysed by 3-deoxy-manno-octulosonate cytidylyltransferase (CMP-KDO synthetase): AA957_26000.
- Sedoheptulose 7-phosphate <=> D-glycero-beta-D-manno-Heptose 7-phosphate (R05645, EC 5.3.1.28). Catalysed by D-sedoheptulose 7-phosphate isomerase: AA957_09330.
- D-glycero-beta-D-manno-Heptose 7-phosphate => D-glycero-beta-D-manno-Heptose 1,7-bisphosphate. ATP + D-glycero-beta-D-manno-Heptose 7-phosphate <=> ADP + D-glycero-beta-D-manno-Heptose 1,7-bisphosphate (R05646, EC 2.7.1.167). Catalysed by D-beta-D-heptose 7-phosphate kinase / D-beta-D-heptose 1-phosphate adenosyltransferase: AA957_11655.
- D-glycero-beta-D-manno-Heptose 1,7-bisphosphate => D-glycero-beta-D-manno-Heptose 1-phosphate. D-glycero-beta-D-manno-Heptose 1,7-bisphosphate + H2O <=> D-glycero-beta-D-manno-Heptose 1-phosphate + Orthophosphate (R05647, EC 3.1.3.82). Catalysed by D-glycero-D-manno-heptose 1,7-bisphosphate phosphatase: AA957_14390.
- D-glycero-beta-D-manno-Heptose 1-phosphate => ADP-D-glycero-beta-D-manno-heptose. ATP + D-glycero-beta-D-manno-Heptose 1-phosphate <=> Diphosphate + ADP-D-glycero-beta-D-manno-heptose (R05644, EC 2.7.7.70). Catalysed by D-beta-D-heptose 7-phosphate kinase / D-beta-D-heptose 1-phosphate adenosyltransferase: AA957_11655.
- Sedoheptulose 7-phosphate <=> D-glycero-alpha-D-manno-Heptose 7-phosphate (R09769, EC 5.3.1.28). Catalysed by D-sedoheptulose 7-phosphate isomerase: AA957_09330.
- D-glycero-alpha-D-manno-Heptose 1,7-bisphosphate => D-glycero-alpha-D-manno-Heptose 1-phosphate. D-glycero-alpha-D-manno-Heptose 1,7-bisphosphate + H2O <=> D-glycero-alpha-D-manno-Heptose 1-phosphate + Orthophosphate (R09771, EC 3.1.3.83). Catalysed by D-glycero-D-manno-heptose 1,7-bisphosphate phosphatase: AA957_14390.
- Octadecanoyl-[acyl-carrier protein] + H. pylori KDO2-lipid IVA <=> Stearoyl-KDO2-lipid IVA + Acyl-carrier protein (R12193, EC 2.3.1.-). Catalysed by Kdo2-lipid IVA lauroyltransferase/acyltransferase: AA957_14370, AA957_22980.
- D-Arabinose 5-phosphate <=> D-Ribulose 5-phosphate (R01530, EC 5.3.1.13). Catalysed by arabinose-5-phosphate isomerase: AA957_09545.
- 3-Deoxy-D-manno-octulosonyl-lipid IV(A) + CMP-3-deoxy-D-manno-octulosonate <=> Di[3-deoxy-D-manno-octulosonyl]-lipid IV(A) + CMP (R06285, EC 2.4.99.13). Catalysed by 3-deoxy-D-manno-octulosonic-acid transferase: AA957_11620.

Other genes on the map:
- AA957_11760: ADP-heptose--LPS heptosyltransferase [K02841; EC 2.4.99.23]
- AA957_11765: ADP-heptose--LPS heptosyltransferase [K02843; EC 2.4.99.24]
- AA957_11750: heptose kinase [K02848; EC 2.7.1.235]
- AA957_01830: hypothetical protein [K19353; EC 2.7.8.-]
- AA957_11755: glucosyltransferase I RfaG [K02844; EC 2.4.1.-]
